AGORA2 Bifidobacterium breve ACS 071 V Sch8b: Methionine and cysteine metabolism
Organism: Bifidobacterium breve ACS 071 V Sch8b
20 reactions and 24 genes.

reaction | equation | compartment | EC | gene rule | PMID
5MTHCYST: Methyltransferase | 5 Methyltetrahydropteroyltri L glutamate + S-Adenosyl-L-homocysteine + H+ ⇌ S-Adenosyl-L-methionine + Tetrahydropteroyltri L glutamate | cytosol | 2.1.1.- | HMPREF9228_RS04320 | -
AHCYSNS_r: S-adenosylhomocysteine nucleosidase reversible | S-Adenosyl-L-homocysteine + H2O ⇌ Adenine + S-Ribosyl-L-homocysteine | cytosol | 3.2.2.9 | HMPREF9228_RS08480 and (HMPREF9228_RS08480 or WP_038426827.1) | -
RHCCE: S-ribosylhomocysteine cleavage enzyme | S-Ribosyl-L-homocysteine → 4,5-dihydroxy-2,3-pentanedione + L-homocysteine | cytosol | 4.4.1.21 | HMPREF9228_RS06555 | -
AHSERL3: O-Acetyl-L-homoserine acetate-lyase | O-Acetyl-L-homoserine + Reduced thioredoxin + thiosulfate(2-) ⇌ Acetate + H+ + L-homocysteine + Sulfite + Oxidized thioredoxin | cytosol | 2.5.1.49 | HMPREF9228_RS05020 | -
CYSTS: Cystathionine Beta-Synthase | L-homocysteine + L-serine → L-cystathionine + H2O | cytosol | 4.2.1.22 | 866777.3.1336_8.peg | -
CYSTGL: Cystathionine G-Lyase | L-cystathionine + H2O → 2-Oxobutanoate + L-cysteine + Ammonium | cytosol | 4.4.1.1 | HMPREF9228_RS05935 | -
CYSDS: Cysteine Desulfhydrase | L-cysteine + H2O → Hydrogen sulfide + Ammonium + Pyruvate | cytosol | 4.4.1.1 | HMPREF9228_RS05935 or (WP_003828706.1 or HMPREF9228_RS05080) | -
CYSS: cysteine synthase | O-Acetyl-L-serine + Hydrogen sulfide → Acetate + L-cysteine + H+ | cytosol | 2.5.1.47 | 866777.3.1336_8.peg | -
METB1: O-Acetyl-L-homoserine succinate-lyase (adding cysteine) | O-Acetyl-L-homoserine + L-cysteine → Acetate + L-cystathionine + H+ | cytosol | 2.5.1.48 | 866777.3.1335.peg | -
CYSTL: cystathionine b-lyase | L-cystathionine + H2O → L-homocysteine + Ammonium + Pyruvate | cytosol | 4.4.1.8 | 866777.3.1029_18.peg | -
MTHPTGHM: 5 methyltetrahydropteroyltriglutamate homocysteine S methyltransferase | 5 Methyltetrahydropteroyltri L glutamate + L-homocysteine → L-methionine + Tetrahydropteroyltri L glutamate | cytosol | 2.1.1.14 | 866777.3.877_18.peg | -
METAT: Methionine Adenosyltransferase | ATP + H2O + L-methionine → S-Adenosyl-L-methionine + phosphate + Diphosphate | cytosol | 2.5.1.6 | HMPREF9228_RS02275 | -
METSOXR1r: L-methionine-S-oxide reductase, reversible | L-Methionine Sulfoxide + Reduced thioredoxin ⇌ H2O + L-methionine + Oxidized thioredoxin | cytosol | 1.8.4.13, 1.8.4.14 | HMPREF9228_RS00380 | -
SHSL1r: O-succinylhomoserine lyase reversible | L-cysteine + O-Succinyl-L-homoserine ⇌ L-cystathionine + H+ + Succinate | cytosol | 4.2.99.9 | WP_014484048.1 or HMPREF9228_RS06565 | -
SHSL2: O-succinylhomoserine lyase (H2S), irreversible | Hydrogen sulfide + O-Succinyl-L-homoserine → H+ + L-homocysteine + Succinate | cytosol | 4.2.99.9 | HMPREF9228_RS05020 | -
HSERTA: homoserine O-trans-acetylase | Acetyl-CoA + L-homoserine ⇌ O-Acetyl-L-homoserine + CoA | cytosol | 2.3.1.31 | 866777.3.310.peg | -
MCLOR: 3-Mercaptolactate:NAD+ Oxidoreductase | 3-Mercaptolactate + NAD+ ⇌ H+ + 3-mercaptopyruvate + NADH | cytosol | 1.1.1.27 | HMPREF9228_RS02880 or WP_003830428.1 or WP_003831847.1 or HMPREF9228_RS04170 | -
SERATi: Serine acetyltransferase (EC 2.3.1.30) | Acetyl-CoA + L-serine → O-Acetyl-L-serine + CoA | cytosol | 2.3.1.30 | 866777.3.1218_4.peg or 866777.3.1219_4.peg | -
SHSL4: O-succinylhomoserine lyase (elimination) | H2O + O-Succinyl-L-homoserine → 2-Oxobutanoate + H+ + Ammonium + Succinate | cytosol | - | HMPREF9228_RS06565 or WP_014484048.1 | -
r0060: L-Serine Ammonia-Lyase Ec:4.3.1.17 | L-serine → Ammonium + Pyruvate | cytosol | 4.3.1.17 | HMPREF9228_RS05460 and HMPREF9228_RS05460 | -

Genes: HMPREF9228_RS04320, HMPREF9228_RS08480, WP_038426827.1, HMPREF9228_RS05020, HMPREF9228_RS05935, WP_003828706.1, HMPREF9228_RS05080, 866777.3.1336_8.peg, 866777.3.1029_18.peg, 866777.3.310.peg, HMPREF9228_RS02880, WP_003830428.1, WP_003831847.1, HMPREF9228_RS04170, HMPREF9228_RS02275, 866777.3.1335.peg, HMPREF9228_RS00380, 866777.3.877_18.peg, HMPREF9228_RS06555, 866777.3.1218_4.peg, 866777.3.1219_4.peg, WP_014484048.1, HMPREF9228_RS06565, HMPREF9228_RS05460